EMBL GEMs Mycobacterium goodii X7B: Fatty Acid Degradation
Organism: Mycobacterium goodii X7B
3 reactions and 10 genes.
The model file names no subsystems; reactions are grouped by the subsystem or pathway that their identifiers have in BiGG, VMH, KEGG or MetaCyc, so a group may be only a fragment of its pathway.

reaction | equation | compartment | EC | gene rule | PMID
ACOAD1: Acyl-CoA dehydrogenase (butanoyl-CoA) | Crotonoyl-CoA + H+ + NADH => Butanoyl-CoA + NAD+ | cytosol | 1.3.99.2 | WP_049744151.1 or WP_049745731.1 or WP_049745815.1 or WP_049748618.1 or WP_049749133.1 | -
ACOAD2: Acyl-CoA dehydrogenase (hexanoyl-CoA) | H+ + Trans-Hex-2-enoyl-CoA + NADH => Hexanoyl-CoA (n-C6:0CoA) + NAD+ | cytosol | 1.3.1.44 | WP_049744151.1 or WP_049748618.1 or WP_049749133.1 | -
FACOAL140: Fatty acid  CoA ligase  tetradecanoate | ATP + CoA + Tetradecanoate (n-C14:0) => AMP + Diphosphate + Tetradecanoyl-CoA (n-C14:0CoA) | cytosol | - | WP_049744318.1 or WP_049744971.1 or WP_049745723.1 or WP_049747254.1 or WP_049747522.1 | -